Organism: Trifolium pratense
Source: MapMan bin assignment (PLAZA 5.0)

Genes assigned to this bin (26):
TPR.G19259, TPR.G8099, TPR.G9986, TPR.G10582, TPR.G15086, TPR.G28025, TPR.G23700, TPR.G38025, TPR.G36387, TPR.G15800, TPR.G1009, TPR.G3319, TPR.G32265, TPR.G16075, TPR.G35048, TPR.G12853, TPR.G8102, TPR.G39115, TPR.G13717, TPR.G31673, TPR.G9894, TPR.G2931, TPR.G32387, TPR.G20652, TPR.G32396,
TPR.G7182

MapMan bin: RNA biosynthesis > transcriptional regulation > transcription factor (PLATZ)
Identifier: 15.5.41
Parent bin: RNA biosynthesis > transcriptional regulation
